# Nitrogen metabolism - Halobellus limi
KEGG pathway hlm00910
Organism: Halobellus limi (Prokaryotes > Archaea > Methanobacteriota > Halobellus)
The steps and any description are KEGG's general ones. This genome's genes are matched to them by orthology.
Class: Metabolism > Energy metabolism

The biological process of the nitrogen cycle is a complex interplay among different microorganisms catalyzing different reactions, where nitrogen is found in various oxidation states ranging from +5 in nitrate to -3 in ammonia. The core nitrogen cycle involves four reduction pathways and two oxidation pathways. Nitrogen fixation is the process of reducing atmospheric molecular nitrogen to ammonia, a biologically useful reduced form incorporated into amino acids and other vital compounds. The ability of fixing atmospheric nitrogen by the nitrogenase enzyme complex is present in restricted prokaryotes (diazotrophs). The other reduction pathways are assimilatory nitrate reduction and dissimilatory nitrate reduction both for conversion to ammonia, and denitrification. Denitrification is a respiration in which nitrate or nitrite is reduced as a terminal electron acceptor under low oxygen or anoxic conditions, producing gaseous nitrogen compounds (N2, NO and N2O) to the atmosphere. The two oxidation pathways are nitrification and anaerobic ammonium oxidation (anammox). Nitrification is the oxidation of ammonia (NH3) with oxygen into nitrite followed by the oxidation of nitrite into nitrate. The first step is performed by ammonia-oxidizing microorganisms (e.g., Nitrosomonas and Nitrosococcus) and the second step by nitrite-oxidizing microorganisms (e.g., Nitrobacter). Anammox is a biochemical process of oxidizing ammonium (NH4+) into dinitrogen gas (N2) using nitrite as an electron acceptor. It occurs in the anammoxosome, a membrane bound compartment inside the cytoplasm, of anammox bacteria (e.g., Planctomycetes).

Assimilatory nitrate reduction, nitrate => ammonia (module M00531, partly present):
1. Nitrate <=> Nitrite. Nitrite + Acceptor + H2O <=> Nitrate + Reduced acceptor (R00798, EC 1.7.99.-). Catalysed by nitrate reductase / nitrite oxidoreductase, beta subunit: DV707_06525.
2. Nitrite => Ammonia. Ammonia + 2 H2O + 6 Oxidized ferredoxin <=> Nitrite + 6 Reduced ferredoxin + 6 H+ (R00790, EC 1.7.7.1). Catalysed by ferredoxin-nitrite reductase: DV707_14285.

Further reactions:
* Nitrite => Nitric oxide. Nitric oxide + H2O + Ferricytochrome c <=> Nitrite + Ferrocytochrome c + H+ (R00783, EC 1.7.2.1). Catalysed by nitrite reductase (NO-forming): nirK (DV707_15930).
* Nitrite => Nitric oxide. Nitric oxide + H2O + Oxidized azurin <=> Nitrite + Reduced azurin + H+ (R00785, EC 1.7.2.1). Catalysed by nitrite reductase (NO-forming): nirK.
* Nitric oxide => Nitrous oxide. 2 Nitric oxide + 2 Ferrocytochrome c + 2 H+ <=> Nitrous oxide + 2 Ferricytochrome c + H2O (R00294, EC 1.7.2.5). Catalysed by nitric oxide reductase subunit B: DV707_15905.
* Nitrate => Nitrite. Nitrate + Hydroquinone <=> Nitrite + Quinone + H2O (R09497, EC 1.7.5.1). Catalysed by nitrate reductase / nitrite oxidoreductase, beta subunit: DV707_06525.
* Ammonia => L-Glutamine. ATP + L-Glutamate + Ammonia <=> ADP + Orthophosphate + L-Glutamine (R00253, EC 6.3.1.2). Catalysed by glutamine synthetase: glnA (DV707_01800).
* L-Glutamine => L-Glutamate. 2 L-Glutamate + 2 Oxidized ferredoxin <=> L-Glutamine + 2-Oxoglutarate + 2 Reduced ferredoxin + 2 H+ (R00021, EC 1.4.7.1). Catalysed by glutamate synthase (ferredoxin): DV707_13265.
* CO2 => HCO3-. HCO3- + H+ <=> CO2 + H2O (R10092, EC 4.2.1.1). Catalysed by carbonic anhydrase: DV707_16020, DV707_17255.
